Pathway: Carbon fixation pathways in prokaryotes - Bacteroides salyersiae
KEGG pathway bsal00720
Organism: Bacteroides salyersiae (Prokaryotes > Bacteria > Bacteroidota > Bacteroides)
Projected from a reference pathway through KEGG orthologs, so not all of it need apply to this organism.
Only part of this genome's gene assignments is listed here.
Class: Metabolism > Energy metabolism

Carbon fixation is an important pathway for autotrophs living in various environments. Plants and cyanobacteria fix CO2 as organic compounds using solar energy mainly by the reductive pentose phosphate cycle (also called Calvin cycle, Calvin-Benson cycle, or Calvin-Benson-Bassham cycle). There are, at least, five additional carbon fixation pathways known to exist in autotrophic bacteria and archaea, which differ in reducing compounds, energy source, and oxygen sensitivity of enzymes. (i) The reductive citric acid cycle (Arnon-Buchanan cycle) is found in microaerophiles and anaerobes, such as green sulfur bacteria. In one complete turn of this cycle, four molecules of CO2 are fixed by the enzymes that are sensitive to oxygen, resulting in the production of one molecule of oxaloacetate, which is itself an intermediate of the cycle. (ii) The reductive acetyl-CoA pathway (Wood-Ljungdahl pathway) is found in strictly anaerobic bacteria and archaea (Proteobacteria, Planctomycetes, Spirochaetes, and Euryarchaeota), some of which are methane-forming. A bifunctional enzyme, carbon monoxide dehydrogenase/acetyl-CoA synthase, catalyzes the reactions from CO2 to CO and from CO2 to a methyl group, and then to generate acetyl-CoA. (iii) The 3-hydroxypropionate bicycle is found in some green non-sulphur bacteria of the family Chloroflexaceae. In one complete turn of this bicycle, three molecules of bicarbonate are converted into one molecule of pyruvate. In addition, this bicycle provides the secondary benefit of useful intermediates for biosynthesis: acetyl-CoA, glyoxylate, and succinyl-CoA. (iv) The hydroxypropionate-hydroxybutyrate cycle is found in aerobic Crenarchaeota, Acidianus, Metallosphaera, and Sulfolobales. Some of the intermediates and the carboxylation reactions are the same as in the 3-hydroxypropionate bicycle. One complete turn of this cycle generates two molecules of acetyl-CoA, one of which is reutilized in the the cycle and the other is removed for cell material biosynthesis. (v) The dicarboxylate-hydroxybutyrate cycle was named after its intermediates: succinate (a kind of dicarboxylate) and hydroxybutyrate. This cycle has been found only in Ignicoccus hospitals, a strictly anaerobic hyperthermophilic archaea. Recent genome study suggests that this cycle may exist in Desulfurococcales (to which Ignicoccus belongs) and Thermoproteales (a taxon close to the origin of archaea). The first half of the cycle, from acetyl-CoA to succinate-CoA, corresponds to the reductive citric acid cycle and the latter half of the cycle, from succinate-CoA to two molecules of acetyl-CoA, corresponds to the hydroxypropionate-hydroxybutyrate cycle.

Phosphate acetyltransferase-acetate kinase pathway, acetyl-CoA => acetate (module M00579, complete in this genome):
1) Acetyl-CoA <=> Acetyl phosphate. Acetyl-CoA + Orthophosphate <=> CoA + Acetyl phosphate (R00230, EC 2.3.1.8). Catalysed by phosphate acetyltransferase: pta (K6V25_06190).
2) Acetyl phosphate <=> Acetate. ATP + Acetate <=> ADP + Acetyl phosphate (R00315, EC 2.7.2.1). Catalysed by acetate kinase: K6V25_06195.

Reductive citrate cycle (Arnon-Buchanan cycle) (module M00173, partly present):
1) Acetyl-CoA => Pyruvate. 2 Reduced ferredoxin + Acetyl-CoA + CO2 + 2 H+ <=> 2 Oxidized ferredoxin + Pyruvate + CoA (R01196, EC 1.2.7.1, 1.2.7.11). Catalysed by 2-oxoglutarate/2-oxoacid ferredoxin oxidoreductase subunit alpha: K6V25_02975, K6V25_11835; 2-oxoglutarate/2-oxoacid ferredoxin oxidoreductase subunit beta: K6V25_02980, K6V25_11825; pyruvate-ferredoxin/flavodoxin oxidoreductase: nifJ (K6V25_19665). Alternatively: Pyruvate + CoA + Oxidized flavodoxin <=> Acetyl-CoA + CO2 + Reduced flavodoxin (R10866, EC 1.2.8.1). Catalysed by pyruvate-ferredoxin/flavodoxin oxidoreductase: nifJ.
2) Pyruvate => Phosphoenolpyruvate. ATP + Pyruvate + Orthophosphate <=> AMP + Phosphoenolpyruvate + Diphosphate (R00206, EC 2.7.9.1). Catalysed by pyruvate, orthophosphate dikinase: ppdK (K6V25_16325).
3) Phosphoenolpyruvate => Oxaloacetate. Reaction R00345.
- Alternative to steps 2-3: Pyruvate => Oxaloacetate. ATP + Pyruvate + HCO3- <=> ADP + Orthophosphate + Oxaloacetate (R00344, EC 6.4.1.1). Catalysed by pyruvate carboxylase subunit B: K6V25_14320, K6V25_19570.
4) Oxaloacetate => (S)-Malate. (S)-Malate + NAD+ <=> Oxaloacetate + NADH + H+ (R00342, EC 1.1.1.37). Catalysed by malate dehydrogenase: mdh (K6V25_00830), K6V25_06745.
5) (S)-Malate <=> Fumarate. (S)-Malate <=> Fumarate + H2O (R01082, EC 4.2.1.2). Catalysed by fumarate hydratase, class I: K6V25_07525.
6) Fumarate <=> Succinate. Quinone + Succinate <=> Hydroquinone + Fumarate (R02164, EC 1.3.5.1). Catalysed by succinate dehydrogenase flavoprotein subunit: K6V25_03770; succinate dehydrogenase iron-sulfur subunit: K6V25_03775.
7) Succinate => Succinyl-CoA. Reaction R00405.
8) Succinyl-CoA => 2-Oxoglutarate. 2 Reduced ferredoxin + Succinyl-CoA + CO2 + 2 H+ <=> 2 Oxidized ferredoxin + 2-Oxoglutarate + CoA (R01197, EC 1.2.7.11, 1.2.7.3). Catalysed by 2-oxoglutarate/2-oxoacid ferredoxin oxidoreductase subunit alpha: K6V25_02975, K6V25_11835; 2-oxoglutarate/2-oxoacid ferredoxin oxidoreductase subunit beta: K6V25_02980, K6V25_11825; 2-oxoglutarate ferredoxin oxidoreductase subunit delta: K6V25_11840; 2-oxoglutarate ferredoxin oxidoreductase subunit gamma: K6V25_11815.
9) 2-Oxoglutarate => Isocitrate. Isocitrate + NADP+ <=> 2-Oxoglutarate + CO2 + NADPH + H+ (R00267, EC 1.1.1.42). Catalysed by isocitrate dehydrogenase: icd (K6V25_20725).
10) Isocitrate => cis-Aconitate. Isocitrate <=> cis-Aconitate + H2O (R01900, EC 4.2.1.3). Catalysed by aconitate hydratase: K6V25_20730.
11) cis-Aconitate => Citrate. Citrate <=> cis-Aconitate + H2O (R01325, EC 4.2.1.3). Catalysed by aconitate hydratase: K6V25_20730.
12) Citrate => (3S)-Citryl-CoA. Reaction R01322.
13) (3S)-Citryl-CoA => Oxaloacetate + Acetyl-CoA. Reaction R00354.

Further reactions:
- Acetyl-CoA => Malonyl-CoA. ATP + Acetyl-CoA + HCO3- <=> ADP + Orthophosphate + Malonyl-CoA (R00742, EC 6.4.1.2). Catalysed by acetyl-CoA carboxylase, biotin carboxylase subunit: accC (K6V25_20230).
- (S)-Methylmalonyl-CoA => (R)-Methylmalonyl-CoA. (R)-Methylmalonyl-CoA <=> (S)-Methylmalonyl-CoA (R02765, EC 5.1.99.1). Catalysed by methylmalonyl-CoA/ethylmalonyl-CoA epimerase: mce (K6V25_19430).
- (R)-Methylmalonyl-CoA <=> Succinyl-CoA (R00833, EC 5.4.99.2). Catalysed by methylmalonyl-CoA mutase: scpA (K6V25_20840), mutA (K6V25_20845).
- Formate + Tetrahydrofolate => 10-Formyltetrahydrofolate. Tetrahydrofolate + Formate + ATP <=> ADP + Orthophosphate + 10-Formyltetrahydrofolate (R00943, EC 6.3.4.3). Catalysed by formate--tetrahydrofolate ligase: K6V25_14780.
- 10-Formyltetrahydrofolate => 5,10-Methenyltetrahydrofolate. 5,10-Methenyltetrahydrofolate + H2O <=> 10-Formyltetrahydrofolate + H+ (R01655, EC 3.5.4.9). Catalysed by methylenetetrahydrofolate dehydrogenase (NADP+) / methenyltetrahydrofolate cyclohydrolase: folD (K6V25_18900); methenyltetrahydrofolate cyclohydrolase: K6V25_01825.
- 5,10-Methenyltetrahydrofolate => 5,10-Methylenetetrahydrofolate. 5,10-Methylenetetrahydrofolate + NADP+ <=> 5,10-Methenyltetrahydrofolate + NADPH (R01220, EC 1.5.1.5). Catalysed by methylenetetrahydrofolate dehydrogenase (NADP+) / methenyltetrahydrofolate cyclohydrolase: folD.
- 5,10-Methylenetetrahydrofolate => 5-Methyltetrahydrofolate. 5-Methyltetrahydrofolate + NAD+ <=> 5,10-Methylenetetrahydrofolate + NADH + H+ (R07168, EC 1.5.1.54). Catalysed by methylenetetrahydrofolate reductase (NADH): metF (K6V25_01480).
- Acetate => Acetyl-CoA. ATP + Acetate + CoA <=> AMP + Diphosphate + Acetyl-CoA (R00235, EC 6.2.1.1). Catalysed by acetyl-CoA synthetase: K6V25_06460.

Modules complete in this genome:
- Phosphate acetyltransferase-acetate kinase pathway, acetyl-CoA => acetate (M00579)
